L-arginine degradation I (arginase pathway)

Organism: Dioscorea rotundata
Source: DrotundataCyc enzyme list, placed on PMN pathways by enzyme name (computationally predicted pathway/genome database)

Identifier: ARGASEDEG-PWY
Synonyms: L-arginase degradative pathway; L-glutamate biosynthesis
Pathway class: L-arginine Degradation; L-glutamate Biosynthesis
Evidence in the reference record: computational

Summary (from the reference record of this pathway):
General Background Arginase-mediated L-arginine degradation is widely distributed in the biosphere, and is found in all primary kingdoms [PMID 8759304]. The first step in this process, catalyzed by the enzyme arginase, is the hydrolysis of L-arginine to form L-ornithine and urea. There are many variations of the arginase pathway, since the fate of the products of the arginase reaction may be different in different organisms. Variants of arginase-based L-arginine-degradation pathways include arginine degradation I (arginase pathway), arginine degradation VI (arginase 2 pathway), and arginine degradation VII (arginase 3 pathway). About This Pathway This variant is the "classical" arginase pathway, having the widest distribution. The pathway is found in mammals as well as many bacteria. In this pathway L-arginine is converted into L-glutamate in a series of three steps; following the initial step, catalyzed by arginase, L-ornithine is converted to L-glutamate γ-semialdehyde by ornithine aminotransferase (OAT). L-glutamate γ-semialdehyde undergoes a spontaneous conversion to (S)-1-pyrroline-5-carboxylate, which is then converted in the third step, catalyzed by Δ-1-pyrroline-5-carboxylate dehydrogenase, to L-glutamate. In a subsequent step glutamate dehydrogenase (GDH) removes the amino group from L-glutamate, generating 2-oxoglutarate, which is fed to the TCA cycle (see glutamate degradation I). Such conversion into L-glutamate is a common route for the degradation of amino acids, including L-glutamine, L-histidine, and L-proline (see the pathways glutamine degradation I, histidine degradation I and proline degradation). In mammals, the enzymes catalyzing the reactions of this pathway are present in the mitochondrial matrix. There are two isoforms of mammalian arginases - a mitochondrial form, including the humane arginase type 2, and a cytosolic form, which includes the human arginase type 1. The cytosolic arginases, however, are believed to be involved mostly in the urea cycle (see urea cycle) [PMID 6408859], although this notion has been questioned [PMID 15050972]. Human arginases were found in many tissues, including kidney and prostate, brain, skeletal muscle, placenta, lung, mammary gland, macrophage, uterus, testis, and gut [PMID 9256072, 15050972]. In prokaryotes, this pathway is used for the catabolism of L-arginine as either a carbon or a nitrogen source. Arginases have been detected in and characterized from several species, including bacilii [PMID 2029528, 7540694], agrobacteria [PMID 3758074, 3957872], cyanobacteria [PMID 100070, 10648527], Proteus spp. [PMID 4579440], Thermus aquaticus [PMID 64178], and mycobacteria [PMID 13192096]. However, in most of these cases the fate of L-ornithine is not known [PMID 3534538]. In some cases L-arginine can can be utilized by the organism as both carbon and nitrogen source, while in others it is used only as a nitrogen source. In addition, some organisms possess the enzyme urease, which converts the urea formed by arginase into carbon monoxide and ammonia, a favorite nitrogen source. In some strains, such as Bacillus licheniformis, the pathway is subject to strong catabolite repression during growth on glucose [PMID 5674049]. In some strains, the pathway is also subject to nitrogen catabolite repression. Such regulation is species specific and is not universal [PMID 6124533]. Although this pathway was not originally believed to act in plants, later studies provided evidence for its existence [PMID 18419821, 18621980]. For example, in Pinus sylvestris (Scots pine), this pathway appears to be required to provide the glutamate that is needed for glutamine biosynthesis during the early stages of seed germination [PMID 18621980]. However, further work will be required to determine if this is the only pathway that operates in plants, or whether additional pathways such as arginine degradation VI (arginase 2 pathway) can also contribute to arginine degradation [PMID 18419821, 9576796].

Reaction steps:
1. H2O + L-arginine => urea + L-ornithine (EC 3.5.3.1; ARGINASE-RXN)
   enzyme: arginase, encoded by DRNTG_33329
2. L-ornithine + 2-oxoglutarate => L-glutamate + L-glutamate 5-semialdehyde (EC 2.6.1.13; ORNITHINE-GLU-AMINOTRANSFERASE-RXN)
   enzyme: ornithine aminotransferase, encoded by DRNTG_12140
3. L-glutamate 5-semialdehyde + H2O + NAD+ => L-glutamate + NADH + 2 H+ (EC 1.2.1.88; RXN-14116)
   no enzyme is linked to this step in the database

Genes (2): DRNTG_33329, DRNTG_12140
